Organism: Trifolium pratense
Source: MapMan bin assignment (PLAZA 5.0)

Genes assigned to this bin (1):
- TPR.G13287

MapMan bin: Cytoskeleton organisation > actin and tubulin folding > Prefoldin co-chaperone complex > component PFD6
Identifier: 20.3.2.6
Parent bin: Cytoskeleton organisation > actin and tubulin folding > Prefoldin co-chaperone complex
